# Mannose type O-glycan biosynthesis - Nocardioidaceae bacterium TYQ2
KEGG pathway nbt00515
Organism: Nocardioidaceae bacterium TYQ2 (Prokaryotes > Bacteria > Actinomycetota > unclassified Nocardioidaceae)
Genes are placed on KEGG's reference pathway by orthology. The organism may not use every step.
Class: Metabolism > Glycan biosynthesis and metabolism

Biosynthesis of mammalian O-mannosyl glycans is initiated by the transfer of mannose from mannose-P-Dol to serine or threonine residue, followed by extensions with N-acetylglucosamine (GlcNAc) and galactose (Gal) to generate core M1, M2 and M3 glycans. Core M1 and M2 glycans can then be further attached by fucose residues, sialic acid terminals and sulfatded glucuroinc acid terminals. Core M3 glycan is involved in the synthesis of alpha-dystroglycan, a heavily glycosylated protein found in muscle and brain tissues. Core M3 glycan contains a tandem repeat of ribitol 5-phosphate (Rbo5P) and -alpha3-GlcA-beta3-Xyl- repeating structures. Defects of genes encoding core glycans and modified core M3 glycans are associated with various congenital diseases, such as muscular dystrophies caused by reduced O-mannosylation of alpha-dystroglycan in skeletal muscles.

Reactions:
Dolichyl phosphate D-mannose + [Protein]-L-serine => (Man)1 (Ser/Thr)1. Dolichyl phosphate D-mannose + [Protein]-L-serine <=> Dolichyl phosphate + G13027 (R07620, EC 2.4.1.109). Catalysed by dolichyl-phosphate-mannose-protein mannosyltransferase: KLP28_11435.
